# Nitrogen metabolism - Anaplasma platys
KEGG pathway aplt00910
Organism: Anaplasma platys (Prokaryotes > Bacteria > Alphaproteobacteria > Anaplasma)
Genes are placed on KEGG's reference pathway by orthology. The organism may not use every step.
Class: Metabolism > Energy metabolism

The biological process of the nitrogen cycle is a complex interplay among different microorganisms catalyzing different reactions, where nitrogen is found in various oxidation states ranging from +5 in nitrate to -3 in ammonia. The core nitrogen cycle involves four reduction pathways and two oxidation pathways. Nitrogen fixation is the process of reducing atmospheric molecular nitrogen to ammonia, a biologically useful reduced form incorporated into amino acids and other vital compounds. The ability of fixing atmospheric nitrogen by the nitrogenase enzyme complex is present in restricted prokaryotes (diazotrophs). The other reduction pathways are assimilatory nitrate reduction and dissimilatory nitrate reduction both for conversion to ammonia, and denitrification. Denitrification is a respiration in which nitrate or nitrite is reduced as a terminal electron acceptor under low oxygen or anoxic conditions, producing gaseous nitrogen compounds (N2, NO and N2O) to the atmosphere. The two oxidation pathways are nitrification and anaerobic ammonium oxidation (anammox). Nitrification is the oxidation of ammonia (NH3) with oxygen into nitrite followed by the oxidation of nitrite into nitrate. The first step is performed by ammonia-oxidizing microorganisms (e.g., Nitrosomonas and Nitrosococcus) and the second step by nitrite-oxidizing microorganisms (e.g., Nitrobacter). Anammox is a biochemical process of oxidizing ammonium (NH4+) into dinitrogen gas (N2) using nitrite as an electron acceptor. It occurs in the anammoxosome, a membrane bound compartment inside the cytoplasm, of anammox bacteria (e.g., Planctomycetes).

## Reactions
Ammonia => L-Glutamine. ATP + L-Glutamate + Ammonia <=> ADP + Orthophosphate + L-Glutamine (R00253, EC 6.3.1.2). Catalysed by glutamine synthetase: puuA (ANPL_03825), ANPL_04360.
L-Glutamate <=> Ammonia. L-Glutamate + NAD+ + H2O <=> 2-Oxoglutarate + Ammonia + NADH + H+ (R00243, EC 1.4.1.2). Catalysed by glutamate dehydrogenase: gdh (ANPL_01990).
